Malonyl-CoA biosynthesis in Blastomyces parvus

Class: Lipid metabolism. Proteins placed by automatic annotation (unreviewed entries).

Sub-pathway: malonyl-CoA from acetyl-CoA
Step 1 of 1: biotin carboxylase (EC 6.3.4.14); acetyl-CoA carboxylase (EC 6.4.1.2). Genes: GX51_01011 (A0A2B7XBC8)
  N(6)-biotinyl-L-lysyl-[protein] + hydrogencarbonate + ATP = N(6)-carboxybiotinyl-L-lysyl-[protein] + ADP + phosphate + H(+) [RHEA:13501]
  hydrogencarbonate + acetyl-CoA + ATP = malonyl-CoA + ADP + phosphate + H(+) [RHEA:11308]
